One subsystem of AGORA2 Acinetobacter pittii WC 136, a genome-scale metabolic model of Acinetobacter pittii WC 136, version 2.01: 12 reactions and 11 genes.

1. adenylsuccinate lyase, EC 4.3.2.2
   N6-(1,2-Dicarboxyethyl)-AMP <=> AMP + Fumarate  (cytosol)
   Genes: Acinetobacter_pittii_WC_136__.RAST.CDS.2584

2. adenylosuccinate lyase, EC 4.3.2.2
   (S)-2-[5-Amino-1-(5-phospho-D-ribosyl)imidazole-4-carboxamido]succinate <=> 5-Amino-1-(5-Phospho-D-ribosyl)imidazole-4-carboxamide + Fumarate  (cytosol)
   Genes: Acinetobacter_pittii_WC_136__.RAST.CDS.2584

3. Phosphoribosylaminoimidazolecarboxamide Formyltransferase, EC 2.1.2.3
   10-Formyltetrahydrofolate + 5-Amino-1-(5-Phospho-D-ribosyl)imidazole-4-carboxamide <=> 5-Formamido-1-(5-phospho-D-ribosyl)imidazole-4-carboxamide + 5,6,7,8-Tetrahydrofolate  (cytosol)
   Genes: 903916.3.2829_12.peg

4. IMP Cyclohydrolase, EC 2.1.2.3, 3.5.4.10
   Water + IMP <=> 5-Formamido-1-(5-phospho-D-ribosyl)imidazole-4-carboxamide  (cytosol)
   Genes: 903916.3.2829_12.peg

5. Glutamine Phosphoribosyldiphosphate Amidotransferase, EC 2.4.2.14
   L-glutamine + Water + 5-Phospho-alpha-D-ribose 1-diphosphate => L-glutamate + Diphosphate + 5-Phospho-beta-D-ribosylamine  (cytosol)
   Genes: 903916.3.877.peg

6. phosphoribosylglycinamide synthetase, EC 6.3.4.13
   ATP + Glycine + 5-Phospho-beta-D-ribosylamine => ADP + N1-(5-Phospho-D-ribosyl)glycinamide + proton + hydrogenphosphate  (cytosol)
   Genes: 903916.3.2828.peg

7. phosphoribosylglycinamide formyltransferase, irreversible, EC 2.1.2.2
   10-Formyltetrahydrofolate + N1-(5-Phospho-D-ribosyl)glycinamide => N2-Formyl-N1-(5-phospho-D-ribosyl)glycinamide + proton + 5,6,7,8-Tetrahydrofolate  (cytosol)
   Genes: 903916.3.2406_3.peg or 903916.3.316_4.peg

8. Phosphoribosylformylglycinamidine Synthase, EC 6.3.5.3
   ATP + N2-Formyl-N1-(5-phospho-D-ribosyl)glycinamide + L-glutamine + Water => ADP + 2-(Formamido)-N1-(5-phospho-D-ribosyl)acetamidine + L-glutamate + proton + hydrogenphosphate  (cytosol)
   Genes: 903916.3.2428_5_6.peg or 903916.3.2428_5_6.peg

9. phosphoribosylaminoimidazole synthase, EC 6.3.3.1
   ATP + 2-(Formamido)-N1-(5-phospho-D-ribosyl)acetamidine => ADP + 5-amino-1-(5-phospho-D-ribosyl)imidazole + 2 proton + hydrogenphosphate  (cytosol)
   Genes: 903916.3.2407_8.peg

10. Phosphoribosylaminoimidazole carboxylase, EC 4.1.1.21
   5-amino-1-(5-phospho-D-ribosyl)imidazole + ATP + Bicarbonate => 5-amino-1-(5-phospho-D-ribosyl)imidazole-4-carboxylate + ADP + proton + hydrogenphosphate  (cytosol)
   Genes: 903916.3.965_9.peg

11. phosphoribosylaminoimidazolesuccinocarboxamide synthase, EC 6.3.2.6
   5-amino-1-(5-phospho-D-ribosyl)imidazole-4-carboxylate + L-aspartate + ATP => (S)-2-[5-Amino-1-(5-phospho-D-ribosyl)imidazole-4-carboxamido]succinate + ADP + proton + hydrogenphosphate  (cytosol)
   Genes: 903916.3.2669_10.peg

12. GAR transformylase-T, EC 2.1.2.-
   ATP + Formate + N1-(5-Phospho-D-ribosyl)glycinamide => ADP + N2-Formyl-N1-(5-phospho-D-ribosyl)glycinamide + proton + hydrogenphosphate  (cytosol)
   Genes: Acinetobacter_pittii_WC_136__.RAST.CDS.324

Subsystem: Purine synthesis